C5-Branched dibasic acid metabolism - Pseudomonas azotoformans
KEGG pathway pazo00660
Organism: Pseudomonas azotoformans (Prokaryotes > Bacteria > other Gammaproteobacteria > Pseudomonas)
Projected from a reference pathway through KEGG orthologs, so not all of it need apply to this organism.
Class: Metabolism > Carbohydrate metabolism

Isoleucine biosynthesis, pyruvate => 2-oxobutanoate (module M00535, partly present):
1. Pyruvate => (R)-2-Methylmalate. Reaction R07399. No gene is listed for this step.
2. (R)-2-Methylmalate <=> 2-Methylmaleate. (R)-2-Methylmalate <=> 2-Methylmaleate + H2O (R03896, EC 4.2.1.35). Catalysed by 3-isopropylmalate/(R)-2-methylmalate dehydratase large subunit: AYR47_16805, AYR47_27535; 3-isopropylmalate/(R)-2-methylmalate dehydratase small subunit: AYR47_16810, AYR47_27530.
3. 2-Methylmaleate <=> D-erythro-3-Methylmalate. 2-Methylmaleate + H2O <=> D-erythro-3-Methylmalate (R03898, EC 4.2.1.35). Catalysed by 3-isopropylmalate/(R)-2-methylmalate dehydratase large subunit: AYR47_16805, AYR47_27535; 3-isopropylmalate/(R)-2-methylmalate dehydratase small subunit: AYR47_16810, AYR47_27530.
4. D-erythro-3-Methylmalate <=> 2-Oxobutanoate. 2-Oxobutanoate + CO2 + NADH + H+ <=> D-erythro-3-Methylmalate + NAD+ (R00994, EC 1.1.1.85). Catalysed by 3-isopropylmalate dehydrogenase: AYR47_27520.

Further reactions:
Pyruvate => Parapyruvate. Parapyruvate <=> 2 Pyruvate (R00008, EC 4.1.3.17). Catalysed by 4-hydroxy-4-methyl-2-oxoglutarate aldolase: AYR47_24690, AYR47_28135.
Pyruvate => (S)-2-Acetolactate. (S)-2-Acetolactate + CO2 <=> 2 Pyruvate (R00226, EC 2.2.1.6). Catalysed by acetolactate synthase I/II/III large subunit: AYR47_02005, AYR47_14775; acetolactate synthase I/III small subunit: ilvH (AYR47_02000).
Itaconate <=> Itaconyl-CoA. ATP + Itaconate + CoA <=> ADP + Orthophosphate + Itaconyl-CoA (R02404, EC 6.2.1.5). Catalysed by succinyl-CoA synthetase alpha subunit: AYR47_16275; succinyl-CoA synthetase beta subunit: sucC (AYR47_16270).
Itaconyl-CoA <=> Itaconate. Succinyl-CoA + Itaconate <=> Succinate + Itaconyl-CoA (R02407, EC 2.8.3.-). Catalysed by itaconate CoA-transferase: AYR47_23815.
(3S)-Citramalyl-CoA <=> Pyruvate. (3S)-Citramalyl-CoA <=> Acetyl-CoA + Pyruvate (R00237, EC 4.1.3.25). Catalysed by (S)-citramalyl-CoA lyase: AYR47_23810.
(3S)-Citramalyl-CoA <=> Itaconyl-CoA. (3S)-Citramalyl-CoA <=> Itaconyl-CoA + H2O (R02491, EC 4.2.1.56). Catalysed by itaconyl-CoA hydratase / mesaconyl-C4 CoA hydratase: AYR47_23830.
(S)-2-Methylmalate <=> (3S)-Citramalyl-CoA. Succinyl-CoA + (S)-2-Methylmalate <=> Succinate + (3S)-Citramalyl-CoA (R03154, EC 2.8.3.22). Catalysed by itaconate CoA-transferase: AYR47_23815.
